One subsystem of Gut microbiome atlas model msp_1712, a genome-scale metabolic model of unclassified Clostridiales 3 (metagenomic species pangenome msp_1712): 3 reactions.
The model file names no subsystems; reactions are grouped by the subsystem or pathway that their identifiers have in BiGG, VMH, KEGG or MetaCyc, so a group may be only a fragment of its pathway.

- ADP + Carbamoylphosphate => ATP + H+ + Carbamate in the cytosol. ATP:carbamate phosphotransferase (EC 2.7.2.2), no gene assigned.
- H2O + 3 NAD + NH4OH => 3 NADH + 3 H+ + Nitrite in the cytosol. ammonium-hydroxide:NADP+ oxidoreductase (EC 1.7.1.4), no gene assigned.
- 2 H+ + Nitrite + Cytochrome c2+ => H2O + Cytochrome c3+ + NO in the cytosol. Ferrocytochrome-c:oxygen oxidoreductase (EC 1.7.2.1), no gene assigned.

Subsystem: Nitrogen metabolism